Glutamate metabolism in Corynebacterium callunae DSM 20147
Subsystem of EMBL GEMs Corynebacterium callunae DSM 20147, a genome-scale metabolic model of Corynebacterium callunae DSM 20147. It holds 3 reactions and 5 genes.
The model file names no subsystems; reactions are grouped by the subsystem or pathway that their identifiers have in BiGG, VMH, KEGG or MetaCyc, so a group may be only a fragment of its pathway.

1. Glutaminase, EC 6.3.5.5
   L-Glutamine + H2O => L-Glutamate + Ammonium  (cytosol)
   Genes: WP_015650817.1 or WP_015651946.1

2. Glutamate dehydrogenase (NADP), EC 1.4.1.4
   L-Glutamate + H2O + NADP+ <=> 2-Oxoglutarate + H+ + NADPH + Ammonium  (cytosol)
   Genes: WP_015651619.1

3. Glutamate synthase (NADPH), EC 1.4.1.13
   2-Oxoglutarate + L-Glutamine + H+ + NADPH => 2 L-Glutamate + NADP+  (cytosol)
   Genes: WP_015650085.1 and WP_015650086.1

Genes: WP_015651619.1, WP_015650817.1, WP_015651946.1, WP_015650085.1, WP_015650086.1